UMP biosynthesis via salvage pathway in Acinetobacter gerneri DSM 14967 = CIP 107464 = MTCC 9824

Class: Pyrimidine metabolism. Proteins placed by automatic annotation (unreviewed entries).

Sub-pathway: UMP from uracil
Step 1 of 1: uracil phosphoribosyltransferase (EC 2.4.2.9). Genes: upp (F960_03338, N8ZL53)
  UMP + diphosphate = 5-phospho-alpha-D-ribose 1-diphosphate + uracil [RHEA:13017]
